Organism: Cardamine hirsuta
Source: MapMan bin assignment (PLAZA 5.0)

Genes assigned to this bin (1):
- CARHR249530

MapMan bin: Vesicle trafficking > post-Golgi trafficking > vesicle tethering > HOPS/CORVET tethering complexes > CORVET-specific component VPS8
Identifier: 22.3.4.9.8
Parent bin: Vesicle trafficking > post-Golgi trafficking > vesicle tethering > HOPS/CORVET tethering complexes
